Organism: Spirodela polyrhiza
Source: MapMan bin assignment (MapMan store resource 545)

Genes assigned to this bin (1):
- spipo23g0005700

MapMan bin: Protein homeostasis > proteolysis > metallopeptidase activities > FtsH endopeptidase activities > FtsH plastidial protease complexes > component FtsH7/9
Identifier: 19.4.5.8.2.2
Parent bin: Protein homeostasis > proteolysis > metallopeptidase activities > FtsH endopeptidase activities > FtsH plastidial protease complexes
